Histidine metabolism in Leptotrichia hofstadii DSM 21651
Subsystem of AGORA2 Leptotrichia hofstadii DSM 21651, a genome-scale metabolic model of Leptotrichia hofstadii DSM 21651, version 2.01. It holds 10 reactions and 11 genes.
Reactions are grouped by the subsystem they have in other AGORA2 strains.

1. ATP phosphoribosyltransferase, EC 2.4.2.17
   ATP + 5-Phospho-alpha-D-ribose 1-diphosphate => Diphosphate + 1-(5-Phosphoribosyl)-ATP  (cytoplasm)
   Genes: G402_RS0107870 or (G402_RS0107875 and unknown gene)

2. phosphoribosyl-ATP pyrophosphatase, EC 3.6.1.31
   H2O + 1-(5-Phosphoribosyl)-ATP => H+ + Diphosphate + 1-(5-Phosphoribosyl)-AMP  (cytoplasm)
   Genes: G402_RS0107725 and G402_RS0107725

3. phosphoribosyl-AMP cyclohydrolase, EC 3.5.4.19
   H2O + 1-(5-Phosphoribosyl)-AMP => 1-(5-Phosphoribosyl)-5-[(5-phosphoribosylamino)methylideneamino]imidazole-4-carboxamide  (cytoplasm)
   Genes: G402_RS0107725 and G402_RS0107725

4. 1-(5-phosphoribosyl)-5-[(5-phosphoribosylamino)methylideneamino)imidazole-4-carboxamide isomerase, EC 5.3.1.16
   1-(5-Phosphoribosyl)-5-[(5-phosphoribosylamino)methylideneamino]imidazole-4-carboxamide <=> 5-[(5-phospho-1-deoxyribulos-1-ylamino)methylideneamino]-1-(5-phosphoribosyl)imidazole-4-carboxamide  (cytoplasm)
   Genes: G402_RS0107755

5. Imidazole-glycerol-3-phosphate synthase, EC 2.4.2.-
   L-glutamine + 5-[(5-phospho-1-deoxyribulos-1-ylamino)methylideneamino]-1-(5-phosphoribosyl)imidazole-4-carboxamide => 5-Amino-1-(5-Phospho-D-ribosyl)imidazole-4-carboxamide + D-erythro-1-(Imidazol-4-yl)glycerol 3-phosphate + L-glutamate + H+  (cytoplasm)
   Genes: G402_RS0107765 and G402_RS0107750

6. imidazoleglycerol-phosphate dehydratase, EC 4.2.1.19
   D-erythro-1-(Imidazol-4-yl)glycerol 3-phosphate => H2O + 3-(Imidazol-4-yl)-2-oxopropyl phosphate  (cytoplasm)
   Genes: G402_RS0107840

7. Histidinol-phosphate aminotransferase (EC 2.6.1.9)
   2-Oxoglutarate + L-Histidinol phosphate <=> L-glutamate + 3-(Imidazol-4-yl)-2-oxopropyl phosphate  (cytoplasm)
   Genes: unknown gene and G402_RS0107850

8. histidinol-phosphatase, EC 3.1.3.15
   H2O + L-Histidinol phosphate => L-Histidinol + phosphate  (cytoplasm)
   Genes: G402_RS0107715 or G402_RS0112530

9. L-histidinol:NAD+ oxidoreductase
   L-Histidinol + NAD+ <=> H+ + L-Histidinal + NADH  (cytoplasm)
   Genes: G402_RS0107865

10. L-histidinal:NAD+ oxidoreductase
   H2O + L-Histidinal + NAD+ => 2 H+ + L-histidine + NADH  (cytoplasm)
   Genes: G402_RS0107865